Pathway: Selenocompound metabolism - Ferrigenium straubiae
KEGG pathway fst00450
Organism: Ferrigenium straubiae (Prokaryotes > Bacteria > Betaproteobacteria > Ferrigenium)
Derived from the reference map by orthology, which does not show that the pathway is active here.
Only part of this genome's gene assignments is listed here.
Class: Metabolism > Metabolism of other amino acids

[Reactions]
  Selenate => Adenylyl selenate. ATP + Selenate <=> Diphosphate + Adenylyl selenate (R04929, EC 2.7.7.4). Catalysed by sulfate adenylyltransferase subunit 2: cysD (ACRRNM_12520).
